EMBL GEMs Hydrogenophaga taeniospiralis NBRC 102512: Transport, Inner Membrane (part 1 of 2)
Organism: Hydrogenophaga taeniospiralis NBRC 102512
158 reactions and 123 genes.
The model file names no subsystems; reactions are grouped by the subsystem or pathway that their identifiers have in BiGG, VMH, KEGG or MetaCyc, so a group may be only a fragment of its pathway.

reaction | equation | compartment | EC | gene rule | PMID
2-Acyl-sn-glycero-3-phosphatidate (n-C12:0) transporter via facilitated diffusion (periplasm) | 2-dodecanoyl-sn-glycerol 3-phosphate [periplasm] → 2-dodecanoyl-sn-glycerol 3-phosphate [cytosol] | several | - | WP_068170046.1 | -
2-Acyl-sn-glycero-3-phosphatidate (n-C14:0) transporter via facilitated diffusion (periplasm) | 2-tetradecanoyl-sn-glycerol 3-phosphate [periplasm] → 2-tetradecanoyl-sn-glycerol 3-phosphate [cytosol] | several | - | WP_068170046.1 | -
2-Acyl-sn-glycero-3-phosphatidate (n-C14:1) transporter via facilitated diffusion (periplasm) | 2-tetradec-7-enoyl-sn-glycerol 3-phosphate [periplasm] → 2-tetradec-7-enoyl-sn-glycerol 3-phosphate [cytosol] | several | - | WP_068170046.1 | -
2-Acyl-sn-glycero-3-phosphatidate (n-C16:0) transporter via facilitated diffusion (periplasm) | 2-hexadecanoyl-sn-glycerol 3-phosphate [periplasm] → 2-hexadecanoyl-sn-glycerol 3-phosphate [cytosol] | several | - | WP_068170046.1 | -
2-Acyl-sn-glycero-3-phosphatidate (n-C16:1) transporter via facilitated diffusion (periplasm) | 2-hexadec-9-enoyl-sn-glycerol 3-phosphate [periplasm] → 2-hexadec-9-enoyl-sn-glycerol 3-phosphate [cytosol] | several | - | WP_068170046.1 | -
2-Acyl-sn-glycero-3-phosphatidate (n-C18:0) transporter via facilitated diffusion (periplasm) | 2-octadecanoyl-sn-glycerol 3-phosphate [periplasm] → 2-octadecanoyl-sn-glycerol 3-phosphate [cytosol] | several | - | WP_068170046.1 | -
2-Acyl-sn-glycero-3-phosphatidate (n-C18:1) transporter via facilitated diffusion (periplasm) | 2-octadec-11-enoyl-sn-glycerol 3-phosphate [periplasm] → 2-octadec-11-enoyl-sn-glycerol 3-phosphate [cytosol] | several | - | WP_068170046.1 | -
2-Acyl-sn-glycero-3-phosphoethanolamine (n-C12:0) transporter via facilitated diffusion (periplasm) | 2-Acyl-sn-glycero-3-phosphoethanolamine (n-C12:0) [periplasm] → 2-Acyl-sn-glycero-3-phosphoethanolamine (n-C12:0) [cytosol] | several | - | WP_068170046.1 | -
2-Acyl-sn-glycero-3-phosphoethanolamine (n-C14:0) transporter via facilitated diffusion (periplasm) | 2-Acyl-sn-glycero-3-phosphoethanolamine (n-C14:0) [periplasm] → 2-Acyl-sn-glycero-3-phosphoethanolamine (n-C14:0) [cytosol] | several | - | WP_068170046.1 | -
2-Acyl-sn-glycero-3-phosphoethanolamine (n-C14:1) transporter via facilitated diffusion (periplasm) | 2-Acyl-sn-glycero-3-phosphoethanolamine (n-C14:1) [periplasm] → 2-Acyl-sn-glycero-3-phosphoethanolamine (n-C14:1) [cytosol] | several | - | WP_068170046.1 | -
2-Acyl-sn-glycero-3-phosphoethanolamine (n-C16:0) transporter via facilitated diffusion (periplasm) | 2-Acyl-sn-glycero-3-phosphoethanolamine (n-C16:0) [periplasm] → 2-Acyl-sn-glycero-3-phosphoethanolamine (n-C16:0) [cytosol] | several | - | WP_068170046.1 | -
2-Acyl-sn-glycero-3-phosphoethanolamine (n-C16:1) transporter via facilitated diffusion (periplasm) | 2-Acyl-sn-glycero-3-phosphoethanolamine (n-C16:1) [periplasm] → 2-Acyl-sn-glycero-3-phosphoethanolamine (n-C16:1) [cytosol] | several | - | WP_068170046.1 | -
2-Acyl-sn-glycero-3-phosphoethanolamine (n-C18:0) transporter via facilitated diffusion (periplasm) | 2-Acyl-sn-glycero-3-phosphoethanolamine (n-C18:0) [periplasm] → 2-Acyl-sn-glycero-3-phosphoethanolamine (n-C18:0) [cytosol] | several | - | WP_068170046.1 | -
2-Acyl-sn-glycero-3-phosphoethanolamine (n-C18:1) transporter via facilitated diffusion (periplasm) | 2-Acyl-sn-glycero-3-phosphoethanolamine (n-C18:1) [periplasm] → 2-Acyl-sn-glycero-3-phosphoethanolamine (n-C18:1) [cytosol] | several | - | WP_068170046.1 | -
2-Acyl-sn-glycero-3-phosphoglycerol (n-C12:0) transporter via facilitated diffusion (periplasm) | 2-Acyl-sn-glycero-3-phosphoglycerol (n-C12:0) [periplasm] → 2-Acyl-sn-glycero-3-phosphoglycerol (n-C12:0) [cytosol] | several | - | WP_068170046.1 | -
2-Acyl-sn-glycero-3-phosphoglycerol (n-C14:0) transporter via facilitated diffusion (periplasm) | 2-Acyl-sn-glycero-3-phosphoglycerol (n-C14:0) [periplasm] → 2-Acyl-sn-glycero-3-phosphoglycerol (n-C14:0) [cytosol] | several | - | WP_068170046.1 | -
2-Acyl-sn-glycero-3-phosphoglycerol (n-C14:1) transporter via facilitated diffusion (periplasm) | 2-Acyl-sn-glycero-3-phosphoglycerol (n-C14:1) [periplasm] → 2-Acyl-sn-glycero-3-phosphoglycerol (n-C14:1) [cytosol] | several | - | WP_068170046.1 | -
2-Acyl-sn-glycero-3-phosphoglycerol (n-C16:0) transporter via facilitated diffusion (periplasm) | 2-Acyl-sn-glycero-3-phosphoglycerol (n-C16:0) [periplasm] → 2-Acyl-sn-glycero-3-phosphoglycerol (n-C16:0) [cytosol] | several | - | WP_068170046.1 | -
2-Acyl-sn-glycero-3-phosphoglycerol (n-C16:1) transporter via facilitated diffusion (periplasm) | 2-Acyl-sn-glycero-3-phosphoglycerol (n-C16:1) [periplasm] → 2-Acyl-sn-glycero-3-phosphoglycerol (n-C16:1) [cytosol] | several | - | WP_068170046.1 | -
2-Acyl-sn-glycero-3-phosphoglycerol (n-C18:0) transporter via facilitated diffusion (periplasm) | 2-Acyl-sn-glycero-3-phosphoglycerol (n-C18:0) [periplasm] → 2-Acyl-sn-glycero-3-phosphoglycerol (n-C18:0) [cytosol] | several | - | WP_068170046.1 | -
2-Acyl-sn-glycero-3-phosphoglycerol (n-C18:1) transporter via facilitated diffusion (periplasm) | 2-Acyl-sn-glycero-3-phosphoglycerol (n-C18:1) [periplasm] → 2-Acyl-sn-glycero-3-phosphoglycerol (n-C18:1) [cytosol] | several | - | WP_068170046.1 | -
2DHGLCNkt tpp | H+ [periplasm] + 2-Dehydro-D-gluconate [periplasm] → H+ [cytosol] + 2-Dehydro-D-gluconate [cytosol] | several | - | - | -
DHCINM transport via diffusion   periplasm | 3,4-Dihydroxy-trans-cinnamate [periplasm] ⇌ 3,4-Dihydroxy-trans-cinnamate [cytosol] | several | - | - | -
4-hydroxybenzoaldehyde transport in via proton symport  (periplasm) | H+ [periplasm] + 4-Hydroxybenzaldehyde [periplasm] → H+ [cytosol] + 4-Hydroxybenzaldehyde [cytosol] | several | - | - | -
4 hydroxyphenylacetate transport in via proton symport periplasm | H+ [periplasm] + 4-Hydroxyphenylacetate [periplasm] → H+ [cytosol] + 4-Hydroxyphenylacetate [cytosol] | several | - | WP_068166336.1 or WP_068171249.1 | -
Acetate reversible transport via proton symport (periplasm) | Acetate [periplasm] + H+ [periplasm] ⇌ Acetate [cytosol] + H+ [cytosol] | several | - | WP_068166469.1 or WP_068172385.1 | -
Na+/Acetate symport (periplasm) | Acetate [periplasm] + Sodium [periplasm] ⇌ Acetate [cytosol] + Sodium [cytosol] | several | - | WP_068166469.1 or WP_068166475.1 | -
D-alanyl-D-alanine (DalaDala) transport via ABC system (periplasm) | ATP [cytosol] + H2O [cytosol] + D-Alanyl-D-alanine [periplasm] → ADP [cytosol] + D-Alanyl-D-alanine [cytosol] + H+ [cytosol] + Phosphate [cytosol] | several | - | WP_068173060.1 and WP_068173062.1 and WP_068173064.1 and WP_068173071.1 and WP_068173506.1 | -
L-asparagine reversible transport via proton symport (periplasm) | L-Asparagine [periplasm] + H+ [periplasm] ⇌ L-Asparagine [cytosol] + H+ [cytosol] | several | - | - | -
Arsenite transporter via sodium antiport (periplasm) | Arsenite [cytosol] + Sodium [periplasm] → Sodium [cytosol] + Arsenite [periplasm] | several | - | WP_068168424.1 | -
Arsenite efflux via ATP hydrolysis (periplasm) | Arsenite [cytosol] + ATP [cytosol] + H2O [cytosol] → ADP [cytosol] + H+ [cytosol] + Phosphate [cytosol] + Arsenite [periplasm] | several | 3.6.3.16 | WP_084236069.1 | -
L-aspartate transport via ABC system (periplasm) | ATP [cytosol] + H2O [cytosol] + L-Aspartate [periplasm] → ADP [cytosol] + L-Aspartate [cytosol] + H+ [cytosol] + Phosphate [cytosol] | several | 3.6.3.21 | (WP_068172205.1 and WP_068172207.1 and WP_068172209.1 and WP_068172438.1) or (WP_068172207.1 and WP_068172209.1 and WP_068172424.1 and WP_068172438.1) or (WP_068174231.1 and WP_068174232.1 and WP_068174233.1 and WP_068174335.1) | -
Aspartate transport via proton symport (2 H) (periplasm) | L-Aspartate [periplasm] + 2 H+ [periplasm] → L-Aspartate [cytosol] + 2 H+ [cytosol] | several | - | WP_068172385.1 | -
Butanesulfonate transport via ABC system (periplasm) | ATP [cytosol] + H2O [cytosol] + Butanesulfonate [periplasm] → ADP [cytosol] + Butanesulfonate [cytosol] + H+ [cytosol] + Phosphate [cytosol] | several | - | (WP_068172042.1 and WP_068175453.1 and WP_068175495.1) or (WP_068175453.1 and WP_068175490.1 and WP_068175495.1) | -
Butyrate transport via proton symport, reversible (periplasm) | Butyrate (n-C4:0) [periplasm] + H+ [periplasm] ⇌ Butyrate (n-C4:0) [cytosol] + H+ [cytosol] | several | - | WP_068166469.1 | -
Butyrate transport via sodium symport (periplasm) | Butyrate (n-C4:0) [periplasm] + Sodium [periplasm] → Butyrate (n-C4:0) [cytosol] + Sodium [cytosol] | several | - | WP_068166469.1 | -
Benzaldehyde transport in via proton symport (periplasm) | H+ [periplasm] + Benzaldehyde [periplasm] → H+ [cytosol] + Benzaldehyde [cytosol] | several | - | - | -
Benzoate transport in via proton symport (periplasm) | H+ [periplasm] + Benzoate [periplasm] → H+ [cytosol] + Benzoate [cytosol] | several | - | WP_068167387.1 or WP_068172385.1 | -
Calcium transport via ABC system (periplasm) | ATP [cytosol] + H2O [cytosol] + Calcium [periplasm] → ADP [cytosol] + Calcium [cytosol] + H+ [cytosol] + Phosphate [cytosol] | several | 3.6.3.8 | WP_068173636.1 | -
L-Cysteinylglycine (Cys-Gly) transport via ABC system (periplasm) | ATP [cytosol] + H2O [cytosol] + Cys-Gly [periplasm] → ADP [cytosol] + Cys-Gly [cytosol] + H+ [cytosol] + Phosphate [cytosol] | several | - | WP_068173060.1 and WP_068173062.1 and WP_068173064.1 and WP_068173071.1 and WP_068173506.1 | -
CO2 transporter via diffusion (periplasm) | CO2 [periplasm] ⇌ CO2 [cytosol] | several | - | none (spontaneous) | -
Conyferyl alcohol transport via diffusion   periplasm | Coniferol [periplasm] ⇌ Coniferol [cytosol] | several | - | - | -
D-alanine transport in via proton symport (periplasm) | D-Alanine [periplasm] + H+ [periplasm] → D-Alanine [cytosol] + H+ [cytosol] | several | - | - | -
Ethanol reversible transport via diffusion (periplasm) | Ethanol [periplasm] ⇌ Ethanol [cytosol] | several | - | none (spontaneous) | -
Fatty-acid--CoA ligase (isobutanoate transport via vectoral Co-A coupling) | ATP [cytosol] + CoA [cytosol] + H+ [periplasm] + Isobutyrate [periplasm] → AMP [cytosol] + H+ [cytosol] + Diphosphate [cytosol] + Isobutyryl-CoA [cytosol] | several | - | - | -
Iron (II) transport via ABC system (GTP) (periplasm) | GTP [cytosol] + H2O [cytosol] + Fe2+ [periplasm] → Fe2+ [cytosol] + GDP [cytosol] + H+ [cytosol] + Phosphate [cytosol] | several | - | WP_068173958.1 | -
Iron (III) transport via ABC system (GTP) (periplasm) | GTP [cytosol] + H2O [cytosol] + Fe3+ [periplasm] → Fe3+ [cytosol] + GDP [cytosol] + H+ [cytosol] + Phosphate [cytosol] | several | - | WP_068173958.1 | -
Enterochelin transport2 via ABC system periplasm | ATP [cytosol] + Enterochelin [cytosol] + H2O [cytosol] → ADP [cytosol] + H+ [cytosol] + Phosphate [cytosol] + Enterochelin [periplasm] | several | - | WP_068176175.1 | -
Fumarate transport via proton symport (2 H) (periplasm) | Fumarate [periplasm] + 2 H+ [periplasm] → Fumarate [cytosol] + 2 H+ [cytosol] | several | - | WP_068172385.1 | -
Sn-glycerol-3-phosphocholine transport via ABC system (periplasm) | ATP [cytosol] + H2O [cytosol] + Sn-Glycero-3-phosphocholine [periplasm] → ADP [cytosol] + Sn-Glycero-3-phosphocholine [cytosol] + H+ [cytosol] + Phosphate [cytosol] | several | - | (WP_068166859.1 and WP_068174358.1 and WP_068174359.1 and WP_068176602.1) or (WP_068172276.1 and WP_068174358.1 and WP_068174359.1 and WP_068176602.1) or (WP_068174358.1 and WP_068174359.1 and WP_068174360.1 and WP_068176602.1) or (WP_068174358.1 and WP_068174359.1 and WP_068175698.1 and WP_068176602.1) | -
Sn-glycerol-3-phosphoethanolamine transport via ABC system (periplasm) | ATP [cytosol] + H2O [cytosol] + Sn-Glycero-3-phosphoethanolamine [periplasm] → ADP [cytosol] + Sn-Glycero-3-phosphoethanolamine [cytosol] + H+ [cytosol] + Phosphate [cytosol] | several | - | (WP_068166859.1 and WP_068174358.1 and WP_068174359.1 and WP_068176602.1) or (WP_068172276.1 and WP_068174358.1 and WP_068174359.1 and WP_068176602.1) or (WP_068174358.1 and WP_068174359.1 and WP_068174360.1 and WP_068176602.1) or (WP_068174358.1 and WP_068174359.1 and WP_068175698.1 and WP_068176602.1) | -
Sn-glycerol-3-phosphoglycerol transport via ABC system (periplasm) | ATP [cytosol] + H2O [cytosol] + Glycerophosphoglycerol [periplasm] → ADP [cytosol] + Glycerophosphoglycerol [cytosol] + H+ [cytosol] + Phosphate [cytosol] | several | - | (WP_068166859.1 and WP_068174358.1 and WP_068174359.1 and WP_068176602.1) or (WP_068172276.1 and WP_068174358.1 and WP_068174359.1 and WP_068176602.1) or (WP_068174358.1 and WP_068174359.1 and WP_068174360.1 and WP_068176602.1) or (WP_068174358.1 and WP_068174359.1 and WP_068175698.1 and WP_068176602.1) | -
Sn-glycerol-3-phosphoethanolamine transport via ABC system (periplasm) | ATP [cytosol] + H2O [cytosol] + Sn-Glycero-3-phospho-1-inositol [periplasm] → ADP [cytosol] + Sn-Glycero-3-phospho-1-inositol [cytosol] + H+ [cytosol] + Phosphate [cytosol] | several | - | (WP_068166859.1 and WP_068174358.1 and WP_068174359.1 and WP_068176602.1) or (WP_068172276.1 and WP_068174358.1 and WP_068174359.1 and WP_068176602.1) or (WP_068174358.1 and WP_068174359.1 and WP_068174360.1 and WP_068176602.1) or (WP_068174358.1 and WP_068174359.1 and WP_068175698.1 and WP_068176602.1) | -
Sn-glycerol-3-phosphoserine transport via ABC system (periplasm) | ATP [cytosol] + H2O [cytosol] + Glycerophosphoserine [periplasm] → ADP [cytosol] + Glycerophosphoserine [cytosol] + H+ [cytosol] + Phosphate [cytosol] | several | - | (WP_068166859.1 and WP_068174358.1 and WP_068174359.1 and WP_068176602.1) or (WP_068172276.1 and WP_068174358.1 and WP_068174359.1 and WP_068176602.1) or (WP_068174358.1 and WP_068174359.1 and WP_068174360.1 and WP_068176602.1) or (WP_068174358.1 and WP_068174359.1 and WP_068175698.1 and WP_068176602.1) | -
D-galactose transport via ABC system (periplasm) | ATP [cytosol] + H2O [cytosol] + D-Galactose [periplasm] → ADP [cytosol] + D-Galactose [cytosol] + H+ [cytosol] + Phosphate [cytosol] | several | 3.6.3.17 | (WP_068173816.1 and WP_068173817.1 and WP_068173818.1 and WP_068173860.1) or (WP_068173817.1 and WP_068173818.1 and WP_068173860.1 and WP_084235893.1) | -
L-galactonate transport via proton symport (periplasm) | L-Galactonate [periplasm] + H+ [periplasm] → L-Galactonate [cytosol] + H+ [cytosol] | several | - | WP_068166336.1 | -
D-glucose transport via ABC system (periplasm) | ATP [cytosol] + H2O [cytosol] + D-Glucose [periplasm] → ADP [cytosol] + D-Glucose [cytosol] + H+ [cytosol] + Phosphate [cytosol] | several | 3.6.3.17 | WP_068171282.1 and WP_068171284.1 and WP_068171287.1 and WP_068171826.1 | -
D-gluconate transport via proton symport, reversible (periplasm) | D-Gluconate [periplasm] + H+ [periplasm] ⇌ D-Gluconate [cytosol] + H+ [cytosol] | several | - | - | -
L-glutamine transport via ABC system (periplasm) | ATP [cytosol] + H2O [cytosol] + L-Glutamine [periplasm] → ADP [cytosol] + L-Glutamine [cytosol] + H+ [cytosol] + Phosphate [cytosol] | several | 3.6.3.21 | (WP_068169957.1 and WP_068171349.1) or (WP_068169954.1 and WP_068169957.1 and WP_068171349.1) or (WP_068169954.1 and WP_068169957.1 and WP_068172304.1) | -
L-glutamate transport via ABC system (periplasm) | ATP [cytosol] + H2O [cytosol] + L-Glutamate [periplasm] → ADP [cytosol] + L-Glutamate [cytosol] + H+ [cytosol] + Phosphate [cytosol] | several | 3.6.3.21 | (WP_068172205.1 and WP_068172207.1 and WP_068172209.1 and WP_068172438.1) or (WP_068172207.1 and WP_068172209.1 and WP_068172424.1 and WP_068172438.1) or (WP_068174231.1 and WP_068174232.1 and WP_068174233.1 and WP_068174335.1) | -
Sn-Glycerol 2-phosphate transport via ABC system (periplasm) | ATP [cytosol] + H2O [cytosol] + Glycerol 2-phosphate [periplasm] → ADP [cytosol] + Glycerol 2-phosphate [cytosol] + H+ [cytosol] + Phosphate [cytosol] | several | - | (WP_068166859.1 and WP_068174358.1 and WP_068174359.1 and WP_068176602.1) or (WP_068172276.1 and WP_068174358.1 and WP_068174359.1 and WP_068176602.1) or (WP_068174358.1 and WP_068174359.1 and WP_068174360.1 and WP_068176602.1) or (WP_068174358.1 and WP_068174359.1 and WP_068175698.1 and WP_068176602.1) | -
Sn-Glycerol 3-phosphate transport via ABC system (periplasm) | ATP [cytosol] + H2O [cytosol] + Glycerol 3-phosphate [periplasm] → ADP [cytosol] + Glycerol 3-phosphate [cytosol] + H+ [cytosol] + Phosphate [cytosol] | several | 3.6.3.20 | (WP_068166859.1 and WP_068174358.1 and WP_068174359.1 and WP_068176602.1) or (WP_068172276.1 and WP_068174358.1 and WP_068174359.1 and WP_068176602.1) or (WP_068174358.1 and WP_068174359.1 and WP_068174360.1 and WP_068176602.1) or (WP_068174358.1 and WP_068174359.1 and WP_068175698.1 and WP_068176602.1) | -
Glycolate transport via sodium symport (periplasm) | Glycolate [periplasm] + Sodium [periplasm] → Glycolate [cytosol] + Sodium [cytosol] | several | - | WP_068166475.1 | -
Glycerol transport via channel (periplasm) | Glycerol [cytosol] ⇌ Glycerol [periplasm] | several | - | none (spontaneous) | -
Reduced glutathione via ABC system (periplasm) | ATP [cytosol] + H2O [cytosol] + Reduced glutathione [periplasm] → ADP [cytosol] + Reduced glutathione [cytosol] + H+ [cytosol] + Phosphate [cytosol] | several | - | WP_068166959.1 and WP_068174461.1 and WP_068174463.1 and WP_084235942.1 | -
Guanine transport via diffusion (periplasm) | Guanine [periplasm] ⇌ Guanine [cytosol] | several | - | - | -
H2O transport via diffusion (periplasm) | H2O [periplasm] ⇌ H2O [cytosol] | several | - | none (spontaneous) | -
H2s transport (periplasm) | Hydrogen sulfide [cytosol] → Hydrogen sulfide [periplasm] | several | - | none (spontaneous) | -
Hydrogen transport diffusion (periplasm) | H2 [periplasm] ⇌ H2 [cytosol] | several | - | none (spontaneous) | -
Hexanoate transport via proton symport, reversible (periplasm) | H+ [periplasm] + Hexanoate (n-C6:0) [periplasm] ⇌ H+ [cytosol] + Hexanoate (n-C6:0) [cytosol] | several | - | - | -
L-histidine transport via ABC system (periplasm) | ATP [cytosol] + H2O [cytosol] + L-Histidine [periplasm] → ADP [cytosol] + H+ [cytosol] + L-Histidine [cytosol] + Phosphate [cytosol] | several | 3.6.3.21 | (WP_068169957.1 and WP_068171349.1) or (WP_068174231.1 and WP_068174232.1 and WP_068174233.1 and WP_068174335.1) | -
L-isoleucine transport via ABC system (periplasm) | ATP [cytosol] + H2O [cytosol] + L-Isoleucine [periplasm] → ADP [cytosol] + H+ [cytosol] + L-Isoleucine [cytosol] + Phosphate [cytosol] | several | - | (WP_068174231.1 and WP_068174232.1 and WP_068174233.1 and WP_068174335.1) or (WP_068167374.1 and WP_068167375.1 and WP_068167377.1 and WP_068172848.1 and WP_068173839.1) or (WP_068167379.1 and WP_068167634.1 and WP_068167640.1 and WP_068173839.1 and WP_068173840.1) or (WP_068167379.1 and WP_068167634.1 and WP_068169391.1 and WP_068173839.1 and WP_068173840.1) or (WP_068167379.1 and WP_068167634.1 and WP_068173839.1 and WP_068173840.1 and WP_068173841.1) or (WP_068167379.1 and WP_068172853.1 and WP_068173839.1 and WP_068173840.1 and WP_068173841.1) or (WP_068167494.1 and WP_068168777.1 and WP_068173838.1 and WP_068173840.1 and WP_068173841.1) or (WP_068168777.1 and WP_068173838.1 and WP_068173839.1 and WP_068173840.1 and WP_068173841.1) | -
KDO(2)-lipid IV A transport via ABC system (periplasm) | ATP [cytosol] + H2O [cytosol] + KDO(2)-lipid IV(A) [cytosol] → ADP [cytosol] + H+ [cytosol] + Phosphate [cytosol] + KDO(2)-lipid IV(A) [periplasm] | several | - | WP_068173058.1 or WP_084235950.1 | -
Lactose transport via proton aniport (periplasm) | Lactose [cytosol] + H+ [periplasm] → H+ [cytosol] + Lactose [periplasm] | several | - | WP_084236205.1 | -
L-leucine transport via ABC system (periplasm) | ATP [cytosol] + H2O [cytosol] + L-Leucine [periplasm] → ADP [cytosol] + H+ [cytosol] + L-Leucine [cytosol] + Phosphate [cytosol] | several | - | (WP_068172853.1 and WP_068173839.1 and WP_068173840.1 and WP_068173841.1) or (WP_068174231.1 and WP_068174232.1 and WP_068174233.1 and WP_068174335.1) or (WP_068167374.1 and WP_068167375.1 and WP_068167377.1 and WP_068172848.1 and WP_068173839.1) or (WP_068167379.1 and WP_068167634.1 and WP_068167640.1 and WP_068173839.1 and WP_068173840.1) or (WP_068167379.1 and WP_068167634.1 and WP_068169391.1 and WP_068173839.1 and WP_068173840.1) or (WP_068167379.1 and WP_068167634.1 and WP_068173839.1 and WP_068173840.1 and WP_068173841.1) or (WP_068167379.1 and WP_068172853.1 and WP_068173839.1 and WP_068173840.1 and WP_068173841.1) or (WP_068167494.1 and WP_068168777.1 and WP_068173838.1 and WP_068173840.1 and WP_068173841.1) or (WP_068167634.1 and WP_068167640.1 and WP_068168777.1 and WP_068173839.1 and WP_068173840.1) or (WP_068167634.1 and WP_068168777.1 and WP_068169391.1 and WP_068173839.1 and WP_068173840.1) or (WP_068167634.1 and WP_068168777.1 and WP_068173839.1 and WP_068173840.1 and WP_068173841.1) or (WP_068168777.1 and WP_068172853.1 and WP_068173839.1 and WP_068173840.1 and WP_068173841.1) or (WP_068168777.1 and WP_068173838.1 and WP_068173839.1 and WP_068173840.1 and WP_068173841.1) | -
D-Malate transport via proton symport (2 H) (periplasm) | 2 H+ [periplasm] + D-Malate [periplasm] → 2 H+ [cytosol] + D-Malate [cytosol] | several | - | WP_068172385.1 | -
Malate transport via proton symport (2 H) (periplasm) | 2 H+ [periplasm] + L-Malate [periplasm] → 2 H+ [cytosol] + L-Malate [cytosol] | several | - | WP_068172385.1 | -
Methanol reversible transport via diffusion (periplasm) | Methanol [periplasm] ⇌ Methanol [cytosol] | several | - | none (spontaneous) | -
L-methionine transport via ABC system (periplasm) | ATP [cytosol] + H2O [cytosol] + L-Methionine [periplasm] → ADP [cytosol] + H+ [cytosol] + L-Methionine [cytosol] + Phosphate [cytosol] | several | - | WP_068174231.1 and WP_068174232.1 and WP_068174233.1 and WP_068174335.1 | -
Ammonium transport out via K+ antiport (periplasm) | Potassium [cytosol] + Ammonium [periplasm] → Ammonium [cytosol] + Potassium [periplasm] | several | - | WP_068174502.1 | -